# Vesicle trafficking > Golgi-ER retrograde trafficking > vesicle tethering > COG tethering complex > component COG2

Organism: Oryza sativa ssp. japonica
Source: MapMan bin assignment (PLAZA 5.0)

Genes assigned to this bin (1):
- LOC4334786 (conserved oligomeric Golgi complex subunit 2)

Identifier: 22.2.3.1.2
Parent bin: Vesicle trafficking > Golgi-ER retrograde trafficking > vesicle tethering > COG tethering complex
